Acetyl-CoA biosynthesis in Metamycoplasma hominis ATCC 23114

Class: Metabolic intermediate biosynthesis. Proteins placed by automatic annotation (unreviewed entries).

Sub-pathway: acetyl-CoA from acetate
Step 1 of 2: acetate kinase (EC 2.7.2.1). Genes: ackA (MHO_3840, D1J8H2)
  acetate + ATP = acetyl phosphate + ADP [RHEA:11352]
